MapMan bin: Nutrient uptake > sulfur assimilation > sulfate assimilation > adenosine phosphosulfate kinase (APK)
Species: Arabidopsis thaliana
Database: MapMan bin assignment (PLAZA 5.0)
Identifier: 25.2.1.2
Parent bin: Nutrient uptake > sulfur assimilation > sulfate assimilation

Genes assigned to this bin (4):
APK3 APK APK4 AKN2
